Organism: Lotus japonicus
Source: MapMan bin assignment (MapMan store resource 543)

Genes assigned to this bin (1):
- lotjagi5g1v0237900

MapMan bin: RNA processing > RNA modification > RNA 5'-end processing > RNA-dependent RNase P complex > component RPP38/POP3
Identifier: 16.2.1.2.3
Parent bin: RNA processing > RNA modification > RNA 5'-end processing > RNA-dependent RNase P complex
